Pathway: beta-Lactam resistance - Mycolicibacillus parakoreensis
KEGG pathway mpak01501
Organism: Mycolicibacillus parakoreensis (Prokaryotes > Bacteria > Actinomycetota > Mycolicibacillus)
Genes are placed on KEGG's reference pathway by orthology. The organism may not use every step.
Only part of this genome's gene assignments is listed here.
Class: Human Diseases > Drug resistance: antimicrobial

Interactions and regulation (reference wiring, genes placed by orthology):
Key: -> activation, -| inhibition, => induced expression, =| repressed expression, --- binding, -+- dissociation, ..> indirect effect, -/- lost interaction, ... state change.
bla/MIU77_16780 [penP] -| beta-Lactam antibiotics

Genes:
bla (MIU77_04005): class A beta-lactamase [K17836; EC 3.5.2.6]
MIU77_16780: class A beta-lactamase-related serine hydrolase [K17836; EC 3.5.2.6]

Modules complete in this genome:
beta-Lactam resistance, Bla system (M00627)
